Path2Models BMID000000141114: Flavonoid biosynthesis
Organism: Cyanothece sp. (strain PCC 7424)
1 reaction and 1 gene.
The model assigns no subsystems; reactions are grouped by the KEGG pathway of their KEGG reaction, so a group may be only a fragment of its pathway. Arrows are two-way because the pipeline did not curate directions.

1. S-Adenosyl-L-methionine:caffeoyl-CoA 3-O-methyltransferase (MNXR7659_i), EC 2.1.1.104
   H(+) + S-adenosyl-L-homocysteine + feruloyl-CoA ⇌ S-adenosyl-L-methionine + caffeoyl-CoA  (intracellular)
   Genes: PCC7424_4982
   KEGG R01942